Organism: Falco tinnunculus. Proteins placed by automatic annotation (unreviewed entries).

Sub-pathway: selenocysteinyl-tRNA(Sec) from L-seryl-tRNA(Sec) (archaeal/eukaryal route)
Step 2 of 2: O-phospho-L-seryl-tRNA(Sec):L-selenocysteinyl-tRNA synthase (EC 2.9.1.2). Genes: ENSFTIG00000008295.1 (A0A8C4ULN1)
  O-phospho-L-seryl-tRNA(Sec) + selenophosphate + H2O = L-selenocysteinyl-tRNA(Sec) + 2 phosphate [RHEA:25041]

Pathway: selenocysteinyl-tRNA(Sec) biosynthesis (aminoacyl-trna biosynthesis) in Falco tinnunculus.
